Organism: Alkalitalea saponilacus. Proteins placed by automatic annotation (unreviewed entries).

Sub-pathway: chorismate from D-erythrose 4-phosphate and phosphoenolpyruvate
Step 3 of 7: 3-dehydroquinate dehydratase (EC 4.2.1.10). Genes: aroQ (SAMN03080601_02152, A0A1T5H957)
  3-dehydroquinate = 3-dehydroshikimate + H2O [RHEA:21096]
Step 5 of 7: shikimate kinase (EC 2.7.1.71). Genes: aroK (SAMN03080601_00148, A0A1T5A8W6)
  shikimate + ATP = 3-phosphoshikimate + ADP + H(+) [RHEA:13121]
Step 6 of 7: 3-phosphoshikimate 1-carboxyvinyltransferase (EC 2.5.1.19). Genes: aroA (SAMN03080601_00659, A0A1T5BVY7)
  3-phosphoshikimate + phosphoenolpyruvate = 5-O-(1-carboxyvinyl)-3-phosphoshikimate + phosphate [RHEA:21256]
Step 7 of 7: chorismate synthase (EC 4.2.3.5). Genes: aroC (SAMN03080601_02056, A0A1T5H332)
  5-O-(1-carboxyvinyl)-3-phosphoshikimate = chorismate + phosphate [RHEA:21020]

Pathway: chorismate biosynthesis (metabolic intermediate biosynthesis) in Alkalitalea saponilacus.
